Lysine biosynthesis - Corynebacterium sphenisci
KEGG pathway csph00300
Organism: Corynebacterium sphenisci (Prokaryotes > Bacteria > Actinomycetota > Corynebacterium)
Genes are placed on KEGG's reference pathway by orthology. The organism may not use every step.
Class: Metabolism > Amino acid metabolism

## Lysine biosynthesis, succinyl-DAP pathway, aspartate => lysine (module M00016, complete in this genome)
Step 1: L-Aspartate => 4-Phospho-L-aspartate. ATP + L-Aspartate <=> ADP + 4-Phospho-L-aspartate (R00480, EC 2.7.2.4). Catalysed by aspartate kinase: CSPHI_00645.
Step 2: 4-Phospho-L-aspartate => L-Aspartate 4-semialdehyde. L-Aspartate 4-semialdehyde + Orthophosphate + NADP+ <=> 4-Phospho-L-aspartate + NADPH + H+ (R02291, EC 1.2.1.11). Catalysed by aspartate-semialdehyde dehydrogenase: CSPHI_00650.
Step 3: L-Aspartate 4-semialdehyde => (2S,4S)-4-Hydroxy-2,3,4,5-tetrahydrodipicolinate. L-Aspartate 4-semialdehyde + Pyruvate <=> (2S,4S)-4-Hydroxy-2,3,4,5-tetrahydrodipicolinate + H2O (R10147, EC 4.3.3.7). Catalysed by 4-hydroxy-tetrahydrodipicolinate synthase: CSPHI_05550.
Step 4: (2S,4S)-4-Hydroxy-2,3,4,5-tetrahydrodipicolinate => 2,3,4,5-Tetrahydrodipicolinate. 2,3,4,5-Tetrahydrodipicolinate + NAD+ + H2O <=> (2S,4S)-4-Hydroxy-2,3,4,5-tetrahydrodipicolinate + NADH + H+ (R04198, EC 1.17.1.8). Catalysed by 4-hydroxy-tetrahydrodipicolinate reductase: CSPHI_05540. Alternatively: 2,3,4,5-Tetrahydrodipicolinate + NADP+ + H2O <=> (2S,4S)-4-Hydroxy-2,3,4,5-tetrahydrodipicolinate + NADPH + H+ (R04199, EC 1.17.1.8). Catalysed by 4-hydroxy-tetrahydrodipicolinate reductase: CSPHI_05540.
Step 5: 2,3,4,5-Tetrahydrodipicolinate => N-Succinyl-2-L-amino-6-oxoheptanedioate. Succinyl-CoA + 2,3,4,5-Tetrahydrodipicolinate + H2O <=> CoA + N-Succinyl-2-L-amino-6-oxoheptanedioate (R04365, EC 2.3.1.117). Catalysed by 2,3,4,5-tetrahydropyridine-2,6-dicarboxylate N-succinyltransferase: CSPHI_03920.
Step 6: N-Succinyl-2-L-amino-6-oxoheptanedioate <=> N-Succinyl-LL-2,6-diaminoheptanedioate. N-Succinyl-LL-2,6-diaminoheptanedioate + 2-Oxoglutarate <=> N-Succinyl-2-L-amino-6-oxoheptanedioate + L-Glutamate (R04475, EC 2.6.1.17). Catalysed by acetylornithine/N-succinyldiaminopimelate aminotransferase: argD (CSPHI_07160); N-succinyldiaminopimelate aminotransferase: CSPHI_09880.
Step 7: N-Succinyl-LL-2,6-diaminoheptanedioate => LL-2,6-Diaminoheptanedioate. N-Succinyl-LL-2,6-diaminoheptanedioate + H2O <=> Succinate + LL-2,6-Diaminoheptanedioate (R02734, EC 3.5.1.18). Catalysed by succinyl-diaminopimelate desuccinylase: CSPHI_03940.
Step 8: LL-2,6-Diaminoheptanedioate <=> meso-2,6-Diaminoheptanedioate (R02735, EC 5.1.1.7). Catalysed by diaminopimelate epimerase: CSPHI_05655.
Step 9: meso-2,6-Diaminoheptanedioate => L-Lysine. meso-2,6-Diaminoheptanedioate <=> L-Lysine + CO2 (R00451, EC 4.1.1.20). Catalysed by diaminopimelate decarboxylase: CSPHI_04300.

## Further reactions
L-2-Amino-6-oxoheptanedioate <=> meso-2,6-Diaminoheptanedioate. meso-2,6-Diaminoheptanedioate + NADP+ + H2O <=> L-2-Amino-6-oxoheptanedioate + Ammonia + NADPH + H+ (R02755, EC 1.4.1.16). Catalysed by diaminopimelate dehydrogenase: CSPHI_00485.
meso-2,6-Diaminoheptanedioate => UDP-N-acetylmuramoyl-L-alanyl-gamma-D-glutamyl-meso-2,6-diaminopimelate. ATP + UDP-N-acetylmuramoyl-L-alanyl-D-glutamate + meso-2,6-Diaminoheptanedioate <=> ADP + Orthophosphate + UDP-N-acetylmuramoyl-L-alanyl-gamma-D-glutamyl-meso-2,6-diaminopimelate (R02788, EC 6.3.2.13). Catalysed by UDP-N-acetylmuramoyl-L-alanyl-D-glutamate--2,6-diaminopimelate ligase: CSPHI_07860.
UDP-N-acetylmuramoyl-L-alanyl-gamma-D-glutamyl-meso-2,6-diaminopimelate => UDP-N-acetylmuramoyl-L-alanyl-D-glutamyl-6-carboxy-L-lysyl-D-alanyl-D-alanine. ATP + UDP-N-acetylmuramoyl-L-alanyl-gamma-D-glutamyl-meso-2,6-diaminopimelate + D-Alanyl-D-alanine <=> ADP + Orthophosphate + UDP-N-acetylmuramoyl-L-alanyl-D-glutamyl-6-carboxy-L-lysyl-D-alanyl-D-alanine (R04617, EC 6.3.2.10). Catalysed by UDP-N-acetylmuramoyl-tripeptide--D-alanyl-D-alanine ligase: CSPHI_07855.
L-Homoserine <=> L-Aspartate 4-semialdehyde. L-Homoserine + NAD+ <=> L-Aspartate 4-semialdehyde + NADH + H+ (R01773, EC 1.1.1.3). Catalysed by homoserine dehydrogenase: CSPHI_04305.
L-Homoserine <=> L-Aspartate 4-semialdehyde. L-Homoserine + NADP+ <=> L-Aspartate 4-semialdehyde + NADPH + H+ (R01775, EC 1.1.1.3). Catalysed by homoserine dehydrogenase: CSPHI_04305.

## Modules complete in this genome
Lysine biosynthesis, DAP dehydrogenase pathway, aspartate => lysine (M00526)
Lysine biosynthesis, succinyl-DAP pathway, aspartate => lysine (M00016)
